A KEGG organism pathway
Organism: Corynebacterium kefirresidentii (Prokaryotes > Bacteria > Actinomycetota > Corynebacterium)
Projected from a reference pathway through KEGG orthologs, so not all of it need apply to this organism.

Reactions:
Chorismate <=> Isochorismate (R01717, EC 5.4.4.2). Catalysed by isochorismate synthase: I6I12_07495.
2,3-Dihydroxybenzoate => Enterochelin. 6 ATP + 3 2,3-Dihydroxybenzoate + 3 L-Serine <=> Enterochelin + 6 AMP + 6 Diphosphate (R07644, EC 6.3.2.14). Catalysed by enterobactin synthetase component D / holo-[acyl-carrier protein] synthase: I6I12_05425.

Name of this pathway: Biosynthesis of siderophore group nonribosomal peptides - Corynebacterium kefirresidentii
KEGG pathway ckf01053
Class: Metabolism > Metabolism of terpenoids and polyketides
